Methane metabolism in Candidatus Phytoplasma mali
Subsystem of KBase model GCF_000026205.1, a genome-scale metabolic model of Candidatus Phytoplasma mali. It holds 3 reactions and 2 genes.
The model file names no subsystems; reactions are grouped by the subsystem or pathway that their identifiers have in BiGG, VMH, KEGG or MetaCyc, so a group may be only a fragment of its pathway.

- ATP + D-fructose-6-phosphate ⇌ ADP + H+ + D-fructose-1,6-bisphosphate in the cytosol. ATP:D-fructose-6-phosphate 1-phosphotransferase (EC 2.7.1.11), encoded by ATP_RS00525.
- D-fructose-1,6-bisphosphate ⇌ Glycerone-phosphate + Glyceraldehyde3-phosphate in the cytosol. D-fructose-1,6-bisphosphate D-glyceraldehyde-3-phosphate-lyase (glycerone-phosphate-forming) (EC 4.1.2.13), encoded by ATP_RS00545.
- Glyceraldehyde3-phosphate + Glycerone → Formaldehyde + D-Xylulose5-phosphate in the cytosol. D-Xylulose-5-phosphate:formaldehyde glycolaldehydetransferase (EC 2.2.1.3), no gene assigned.

Genes: ATP_RS00525, ATP_RS00545